Pyruvate oxidation in Carnobacterium maltaromaticum LMA28

Genome GCF_000317975.2 (Bacilli); 8 of 10 orthologous groups present.

- AcoB, Pyruvate/2-oxoglutarate/acetoin dehydrogenase complex, dehydrogenase (E1) component, beta subunit (COG0022; EC 1.2.4.1): BN424_RS06345 (WP_010054781.1, 325 aa), BN424_RS13430 (WP_015077308.1, 332 aa)
- AceF, Pyruvate/2-oxoglutarate dehydrogenase complex, dihydrolipoamide acyltransferase (E2) component (COG0508; EC 2.3.1.12): BN424_RS06350 (WP_010054782.1, 542 aa)
- PorA, Pyruvate:ferredoxin oxidoreductase or related 2-oxoacid:ferredoxin oxidoreductase, alpha subunit (COG0674; EC 1.2.7.1): BN424_RS14515 (WP_015077510.1, 1185 aa)
- PorB, Pyruvate:ferredoxin oxidoreductase or related 2-oxoacid:ferredoxin oxidoreductase, beta subunit (COG1013; EC 1.2.7.1): BN424_RS14515 (WP_015077510.1, 1185 aa)
- PorG, Pyruvate:ferredoxin oxidoreductase or related 2-oxoacid:ferredoxin oxidoreductase, gamma subunit (COG1014; EC 1.2.7.1): BN424_RS14515 (WP_015077510.1, 1185 aa)
- AcoA, TPP-dependent pyruvate or acetoin dehydrogenase subunit alpha (COG1071; EC 1.2.4.1): BN424_RS06340 (WP_010054780.1, 370 aa), BN424_RS13435 (WP_015077309.1, 329 aa)
- PflD, Pyruvate-formate lyase (COG1882; EC 2.3.1.54): BN424_RS07520 (WP_010052904.1, 748 aa)
- PDC1, TPP-dependent 2-oxoacid decarboxylase, includes indolepyruvate decarboxylase (COG3961; EC 4.1.1.1): BN424_RS02265 (WP_015075468.1, 548 aa)
Not found in this genome: PorD (COG1144), AceE (COG2609)
